Cysteine and methionine metabolism in Microbacterium laevaniformans
Subsystem of 36807.3 (emmamglass/ProbioticsAndWomensHealth), a genome-scale metabolic model of Microbacterium laevaniformans. It holds 29 reactions and 33 genes.
The model file names no subsystems; reactions are grouped by the subsystem or pathway that their identifiers have in BiGG, VMH, KEGG or MetaCyc, so a group may be only a fragment of its pathway.
Identifiers like rpy:Y013_12760 are KEGG genes, often of other species, which seem to stand in for this genome's matching genes.

reaction | equation | compartment | EC | gene rule | PMID
rxn33981_c: Homoserine O-Succinyltransferase | L-Homoserine + Succinyl-CoA -> O-Succinyl-L-homoserine + CoA | cytosol | 2.3.1.46 | rpy:Y013_12760 or mhos:CXR34_13400 | -
rxn27994_c: METBALT-RXN | H2O + O-Succinyl-L-homoserine -> NH3 + Succinate + H+ + 2-Oxobutyrate | cytosol | 2.5.1.48, 4.3.1.- | mhos:CXR34_13240 | -
rxn28045_c: O-Succinylhomoserine (Thiol)-Lyase | L-Cysteine + O-Succinyl-L-homoserine -> Succinate + H+ + (2R)-2-azaniumyl-4-{[(2R)-2-azaniumyl-2-carboxylatoethyl]sulfanyl}butanoate | cytosol | 2.5.1.48, 4.2.99.9 | mhos:CXR34_13240 | -
rxn30634_c: Beta-cystathionase | (2R)-2-azaniumyl-4-{[(2R)-2-azaniumyl-2-carboxylatoethyl]sulfanyl}butanoate + H2O -> NH3 + Pyruvate + Homocysteine | cytosol | 4.4.1.8 | mhos:CXR34_11395 | -
rxn01735_c: L-Cystine L-Cysteine-Lyase (Deaminating) | L-Cystine + H2O <-> Thiocysteine + NH3 + Pyruvate | cytosol | 4.4.1.1, 4.4.1.8 | mhos:CXR34_11395 | -
rxn02229_c: 3-Mercaptopyruvate:cyanide sulfurtransferase | Sulfite + Mercaptopyruvate <-> Pyruvate + H2S2O3 | cytosol | 2.8.1.2 | mhos:CXR34_03330 or rop:ROP_30000 | -
rxn35284_c: 5-Methyltetrahydropteroyltriglutamate---Homocysteine S-Methyltransferase | Homocysteine + 5-Methyltetrahydropteroyltri-L-glutamate -> L-Methionine + Tetrahydropteroyltri-L-glutamate | cytosol | 2.1.1.14 | mlv:CVS47_02554 or mih:BJP65_13790 or mhos:CXR34_02105 or gry:D7I44_01340 | -
rxn35345_c: 5-Methyltetrahydrofolate:L-homocysteine S-methyltransferase | Homocysteine + 5-Methyltetrahydrofolate <-> L-Methionine + Tetrahydrofolate | cytosol | 2.1.1.13 | daa:AKL17_2636 or mhos:CXR34_03915 | -
rxn30731_c: L-Methionine methanethiol-lyase (deaminating) | H2O + L-Methionine -> MTTL + NH3 + 2-Oxobutyrate | cytosol | 4.4.1.11 | mhos:CXR34_12905 | -
rxn28979_c: Methionine Adenosyltransferase | H2O + ATP + L-Methionine -> Phosphate + PPi + S-Adenosyl-L-methionine + H+ | cytosol | 2.5.1.6 | mhos:CXR34_10955 | -
rxn35283_c: DNA (cytosine-5-)-methyltransferase | DNA cytosine + S-Adenosyl-L-methionine <-> DNA 5-methylcytosine + S-Adenosyl-homocysteine + H+ | cytosol | 2.1.1.37 | muz:H4N58_11830 or sgq:SGLAD_v1c04160 or azi:AzCIB_0130 | -
rxn00143_c: S-Adenosyl-L-homocysteine homocysteinylribohydrolase | H2O + S-Adenosyl-homocysteine <-> S-Ribosylhomocysteine + Adenine | cytosol | 3.2.2.9 | bfm:BP422_16595 | -
rxn30734_c: 5'-methylthioadenosine nucleosidase | 5-Methylthioadenosine + H2O <-> 5-Methylthio-D-ribose + Adenine | cytosol | 3.2.2.16, 3.2.2.9 | bfm:BP422_16595 | -
rxn01022_c: S-Methyl-5'-Thioadenosine:Phosphate S-Methyl-5-Thio-Alpha-D-Ribosyl-Transferase | methylthioribose-1-phosphate + Adenine -> Phosphate + 5-Methylthioadenosine | cytosol | 2.4.2.28 | thep:DYI95_005460 or thef:E1B22_09150 | -
rxn28988_c: Putrescine Aminopropyltransferase | S-Adenosylmethioninamine + Putrescine <-> Spermidine + H+ + 5-Methylthioadenosine | cytosol | 2.5.1.16 | tco:Theco_1036 | -
rxn34576_c: S-Adenosylmethioninamine:Spermidine 3-Aminopropyltransferase | Spermine + H+ + 5-Methylthioadenosine <-> Spermidine + S-Adenosylmethioninamine | cytosol | 2.5.1.16, 2.5.1.22 | tco:Theco_1036 | -
rxn33400_c: ADENOSYLHOMOCYSTEINASE-RXN | H2O + S-Adenosyl-homocysteine <-> Homocysteine + Adenosine | cytosol | 3.3.1.1 | mhos:CXR34_13670 | -
rxn01303_c: Acetyl-CoA:L-homoserine O-acetyltransferase | Acetyl-CoA + L-Homoserine -> O-Acetyl-L-homoserine + CoA | cytosol | 2.3.1.31 | rpy:Y013_12760 or mhos:CXR34_13400 | -
rxn35281_c: O-Acetyl-L-Homoserine:Hydrogen Sulfide S-(3-Amino-3-Carboxypropyl)Transferase | H2S + O-Acetyl-L-homoserine -> Acetate + Homocysteine | cytosol | 2.5.1.49, 4.2.99.10 | mhos:CXR34_13395 or mhos:CXR34_04975 or mhos:CXR34_03280 | -
rxn33298_c: O-Acetyl-L-Homoserine Succinate-Lyase (Adding Cysteine) | L-Cysteine + O-Acetyl-L-homoserine -> Acetate + H+ + Cystathionine | cytosol | 2.5.1.48 | mhos:CXR34_13240 | -
rxn27109_c: Serine Acetyltransferase | Acetyl-CoA + L-Serine <-> O-Acetyl-L-serine + CoA | cytosol | 2.3.1.30 | fse:DI487_03465 or mhos:CXR34_13080 | -
rxn32343_c: Cysteine Synthase | H2S + O-Acetyl-L-serine -> Acetate + L-Cysteine | cytosol | 2.5.1.47, 2.5.1.65 | pfla:Pflav_073950 or mhos:CXR34_13075 | -
rxn33352_c: L-Cysteine Hydrogen-Sulfide-Lyase (Deaminating; Pyruvate-Forming) | H2O + L-Cysteine -> NH3 + Pyruvate + H+ + H2S | cytosol | 4.1.99.1, 4.4.1.1, 4.4.1.28 | mhos:CXR34_11395 | -
rxn34671_c: CGT | Mercaptopyruvate + L-Glutamate <-> 2-Oxoglutarate + L-Cysteine | cytosol | 2.6.1.1, 2.6.1.3 | mhos:CXR34_04515 | -
rxn33740_c: L-Cysteate:2-oxoglutarate aminotransferase | L-Cysteate + 2-Oxoglutarate <-> 3-Sulfopyruvate + L-Glutamate | cytosol | 2.6.1.1 | mhos:CXR34_04515 | -
rxn33295_c: 3-Sulfino-L-Alanine:2-Oxoglutarate Aminotransferase | 3-Sulfinoalanine + 2-Oxoglutarate <-> 3-Sulfinopyruvate + L-Glutamate | cytosol | 2.6.1.1 | mhos:CXR34_04515 | -
rxn04934_c: (R)-2-hydroxyacid:NAD+ oxidoreductase | NAD + (2R)-3-Sulfolactate <-> NADH + H+ + 3-Sulfopyruvate | cytosol | 1.1.1.272, 1.1.1.337 | mhos:CXR34_16265 | -
rxn00426_c: L-Serine hydro-lyase (deaminating) | L-Serine <-> Dehydroalanine + H2O | cytosol | 4.3.1.17 | mhos:CXR34_03385 | -
rxn02228_c: 3-Mercaptolactate:NAD+ oxidoreductase | 3-Mercaptolactate + NAD <-> NADH + H+ + Mercaptopyruvate | cytosol | 1.1.1.27 | mhos:CXR34_15935 | -